AMP biosynthesis via de novo pathway in Aquirhabdus parva

Class: Purine metabolism. Proteins placed by automatic annotation (unreviewed entries).

Sub-pathway: AMP from IMP
Step 1 of 2: adenylosuccinate synthase (EC 6.3.4.4). Genes: purA (HYN46_05695, A0A345PBB0)
  IMP + L-aspartate + GTP = N(6)-(1,2-dicarboxyethyl)-AMP + GDP + phosphate + 2 H(+) [RHEA:15753]
Step 2 of 2: adenylosuccinate lyase (EC 4.3.2.2). Genes: HYN46_05225 (A0A345P4T2)
  (2S)-2-[5-amino-1-(5-phospho-beta-D-ribosyl)imidazole-4-carboxamido]succinate = 5-amino-1-(5-phospho-beta-D-ribosyl)imidazole-4-carboxamide + fumarate [RHEA:23920]
  N(6)-(1,2-dicarboxyethyl)-AMP = fumarate + AMP [RHEA:16853]
